# Starch and sucrose metabolism - Anastrepha obliqua (West Indian fruit fly)
KEGG pathway aoq00500
Organism: Anastrepha obliqua (West Indian fruit fly) (Eukaryotes > Animals > Insects > Diptera)
Projected from a reference pathway through KEGG orthologs, so not all of it need apply to this organism.
Only part of this genome's gene assignments is listed here.
Class: Metabolism > Carbohydrate metabolism

[Glycogen biosynthesis, glucose-1P => glycogen/starch (module M00854, complete in this genome)]
1) D-Glucose 1-phosphate => UDP-glucose. UTP + D-Glucose 1-phosphate <=> Diphosphate + UDP-glucose (R00289, EC 2.7.7.9). Catalysed by UTP--glucose-1-phosphate uridylyltransferase: UGP (129240135).
2) UDP-glucose => Amylose. UDP-glucose + Amylose <=> UDP + Amylose (R00292, EC 2.4.1.11). Catalysed by glycogen synthase: GlyS (129245572); glycogenin: Gyg (129245813).
3) From the substrate of step 1: D-Glucose 1-phosphate => ADP-glucose. Reaction R00948.
4) ADP-glucose => Amylose. Reaction R02421.
5) Amylose <=> Starch (R02110, EC 2.4.1.18). Catalysed by 1,4-alpha-glucan branching enzyme: AGBE (129246495).

[Glycogen degradation, glycogen => glucose-6P (module M00855, complete in this genome)]
1) Starch => D-Glucose 1-phosphate. Starch + Orthophosphate <=> Amylose + D-Glucose 1-phosphate (R02111, EC 2.4.1.1). Catalysed by glycogen phosphorylase: 129246993; glycogen debranching enzyme: 129246158.
2) D-Glucose 1-phosphate <=> D-Glucose 6-phosphate (R08639, EC 5.4.2.2). Catalysed by phosphoglucomutase: Pgm2a (129245323).

[Further reactions]
D-Glucose => D-Glucose 6-phosphate. ATP + D-Glucose <=> ADP + D-Glucose 6-phosphate (R00299, EC 2.7.1.1). Catalysed by hexokinase: Hex-A (129239022), 129243863, 129245443.
D-Glucose 6-phosphate => D-Glucose. D-Glucose 6-phosphate + H2O <=> D-Glucose + Orthophosphate (R00303, EC 3.1.3.9). Catalysed by glucose-6-phosphatase: G6P (129248185).
alpha,alpha-Trehalose => D-Glucose. alpha,alpha-Trehalose + H2O <=> 2 D-Glucose (R00010, EC 3.2.1.28). Catalysed by alpha,alpha-trehalase: 129246095.
D-Glucose 6-phosphate <=> D-Fructose 6-phosphate (R00771, EC 5.3.1.9). Catalysed by glucose-6-phosphate isomerase: Pgi (129246061).
UDP-glucose + D-Glucose 6-phosphate => alpha,alpha'-Trehalose 6-phosphate. UDP-glucose + alpha-D-Glucose 6-phosphate <=> UDP + alpha,alpha'-Trehalose 6-phosphate (R02737, EC 2.4.1.15). Catalysed by trehalose 6-phosphate synthase/phosphatase: Tps1 (129248572).
alpha,alpha'-Trehalose 6-phosphate => alpha,alpha-Trehalose. alpha,alpha'-Trehalose 6-phosphate + H2O <=> alpha,alpha-Trehalose + Orthophosphate (R02778, EC 3.1.3.12). Catalysed by trehalose 6-phosphate phosphatase: 129247235; trehalose 6-phosphate synthase/phosphatase: Tps1.
Starch <=> Dextrin + Maltose (R02112, EC 3.2.1.1). Catalysed by alpha-amylase: 129244535.
Maltose => D-Glucose. Maltose + H2O <=> 2 D-Glucose (R00028, EC 3.2.1.20). Catalysed by alpha-glucosidase: 129237002, 129242324, 129245110, 129245111, 129245709, 129252940, 129253422.
Maltodextrin => Maltose. Maltodextrin + H2O <=> Maltose (R11262, EC 3.2.1.1). Catalysed by alpha-amylase: 129244535.
Sucrose => D-Glucose + D-Fructose. Sucrose + H2O <=> D-Fructose + D-Glucose (R00801, EC 3.2.1.20). Catalysed by alpha-glucosidase: 129237002, 129242324, 129245110, 129245111, 129245709, 129252940, 129253422.
D-Fructose => D-Fructose 6-phosphate. ATP + D-Fructose <=> ADP + D-Fructose 6-phosphate (R00760, EC 2.7.1.1). Catalysed by hexokinase: Hex-A, 129243863, 129245443.

[Modules complete in this genome]
Glycogen degradation, glycogen => glucose-6P (M00855)
Glycogen biosynthesis, glucose-1P => glycogen/starch (M00854)
